Nutrient uptake > transition metal homeostasis > uptake systems > chelation-based strategy > phytosiderophore biosynthesis > nicotianamine amino transferase
Oryza sativa Japonica Group, MapMan bin assignment (MapMan store resource 541)

Identifier: 25.4.1.2.1.2
Parent bin: Nutrient uptake > transition metal homeostasis > uptake systems > chelation-based strategy > phytosiderophore biosynthesis

Genes assigned to this bin (1):
- LOC9267778 (nicotianamine aminotransferase A)
